Organism: Rattus norvegicus (translated from human by orthology)
Evidence: text mining, prediction, high-throughput screens or automatic expansion of pathway diagrams; not curated as such by hand

Text-mined or predicted regulation:
Transcription factors without a cited paper, each regulates transcription of [this gene product]: A0A8I5ZMQ8 [ENCODE-proximal, PAZAR, DoRothEA confidence D]; A6JCE7, Zhx2 [ReMap, DoRothEA confidence D]; Myc [ENCODE-proximal, RegNetwork, TRED, DoRothEA confidence D]; Yy1 [ENCODE-proximal]

Target: Psmc5
Identifier: P62198
Protein name: 26S proteasome regulatory subunit 8